Organism: Cucumis sativus
Source: MapMan bin assignment (MapMan store resource 536)

Nuclear receptor activities (18):
csav3_1g045290, csav3_3g020140, csav3_7g034420, csav3_2g013910, csav3_1g001930, csav3_3g007970, csav3_6g035760, csav3_5g000400, csav3_4g012200, csav3_5g033760, csav3_3g019110, csav3_6g000130, csav3_4g017480, csav3_4g009280, csav3_2g016250, csav3_3g021150, csav3_2g004460, csav3_5g000380

Cargo adaptor activities (4):
csav3_2g006860, csav3_2g007200, csav3_4g023330, csav3_6g022590

RAN GTPase cycle (10):
csav3_1g011010 csav3_1g029680 csav3_1g029700 csav3_1g029790 csav3_1g036350 csav3_1g036360 csav3_2g031840 csav3_3g013520 csav3_4g003040 csav3_7g027560

MapMan bin: Protein translocation > nucleus > nucleocytoplasmic transport
Identifier: 23.5.2
Parent bin: Protein translocation > nucleus
Child terms with annotated genes: Protein translocation > nucleus > nucleocytoplasmic transport > nuclear transport receptor activities (18); Protein translocation > nucleus > nucleocytoplasmic transport > cargo adaptor activities (4); Protein translocation > nucleus > nucleocytoplasmic transport > RAN GTPase cycle (10)
